Organism: Caldicellulosiruptor obsidiansis OB47. Proteins placed by automatic annotation (unreviewed entries).

Sub-pathway: glycine from L-serine
Step 1 of 1: glycine hydroxymethyltransferase (EC 2.1.2.1). Genes: glyA (COB47_1465, D9TL72)
  (6R)-5,10-methylene-5,6,7,8-tetrahydrofolate + glycine + H2O = (6S)-5,6,7,8-tetrahydrofolate + L-serine [RHEA:15481]

Pathway: glycine biosynthesis (amino-acid biosynthesis) in Caldicellulosiruptor obsidiansis OB47.
